abscisic acid biosynthesis

Organism: Prunus persica
Source: PpersicaCyc enzyme list, placed on PMN pathways by enzyme name (computationally predicted pathway/genome database)

Reactions in order:
1. violaxanthin => trans-neoxanthin (EC 5.3.99.9; RXN1F-155)
   enzyme: neoxanthin synthase, encoded by Prupe.5G053500, Prupe.3G157500
2. trans-neoxanthin => 9'-cis-neoxanthin (EC 5.2.1; RXN-8074)
   no enzyme is linked to this step in the database
3. 9'-cis-neoxanthin + dioxygen => 2-cis,4-trans-xanthoxin + (3S,5R,6R)-3,5-dihydroxy-6,7-didehydro-5,6-dihydro-12'-apo-β-caroten-12'-al (EC 1.13.11.51; RXN-698)
   enzyme: 9-cis-epoxycarotenoid dioxygenase, encoded by Prupe.4G082000, Prupe.1G255500, Prupe.1G449300, Prupe.1G061300, Prupe.4G150100, Prupe.1G449200, Prupe.1G449100
4. 2-cis,4-trans-xanthoxin + NAD+ => (+)-cis-abscisic aldehyde + NADH + H+ (EC 1.1.1.288; 1.1.1.288-RXN)
   enzyme: xanthoxin dehydrogenase, encoded by Prupe.2G029900, Prupe.6G046400, Prupe.1G340300, Prupe.6G286600, Prupe.3G312700
5. (+)-cis-abscisic aldehyde + H2O + dioxygen => H+ + 2-cis-abscisate + hydrogen peroxide (EC 1.2.3.14; 1.2.3.14-RXN)
   no enzyme is linked to this step in the database

Genes (14): Prupe.5G053500, Prupe.3G157500, Prupe.4G082000, Prupe.1G255500, Prupe.1G449300, Prupe.1G061300, Prupe.4G150100, Prupe.1G449200, Prupe.1G449100, Prupe.2G029900, Prupe.6G046400, Prupe.1G340300, Prupe.6G286600, Prupe.3G312700

Identifier: PWY-695
Synonyms: ABA synthesis
Pathway class: Abscisic Acid Biosynthesis
Linked pathways: 2-cis-abscisate -> abscisic acid degradation to phaseic acid -> abscisic acid degradation by glucosylation
Expected taxonomic range: Embryophyta
Evidence in the reference record: experimental
References: PMID 15862093, 12692318

Summary (from the reference record of this pathway):
Abscisic acid was initially thought to induce abscission of leaves. Now, however, abscission is known to be regulated by ethylene. Accumulation of ABA during seed development has been associated with maturation of the seed, development of desiccation tolerance and suppression of vivipary. Rapid increases of ABA has also been linked to water stress-induced closure of stomata. (Buchanan et al, Biochemistry and Molecular Biology of Plants).
